A KEGG organism pathway
Organism: Chelonia mydas (green sea turtle) (Eukaryotes > Animals > Reptiles > Testudines)
The steps and any description are KEGG's general ones. This genome's genes are matched to them by orthology.

Genes
  NGFR (102935599): tumor necrosis factor receptor superfamily member 16 [K02583]
  102947773: tumor necrosis factor receptor superfamily member 16 [K02583]
  CHRNA1 (102939574): acetylcholine receptor subunit alpha [K04803]
  NCAM2 (102934629): neural cell adhesion molecule 2 isoform X1 [K06491]
  NCAM1 (102946321): neural cell adhesion molecule 1 isoform X6 [K06491]
  SLAMF1 (102942847): signaling lymphocytic activation molecule isoform X2 [K06536]
  102945200: hepatic lectin [K06563]
  NECTIN4 (102942282): poliovirus receptor-related 4 [K06593]
  NPC1 (102935886): NPC intracellular cholesterol transporter 1 [K12385]

This pathway is Virion - Ebolavirus, Lyssavirus and Morbillivirus - Chelonia mydas (green sea turtle).
KEGG pathway cmy03265
Class: Genetic Information Processing > Information processing in viruses
